Solute transport > carrier-mediated transport > APC superfamily > AAAP family
Zea mays, MapMan bin assignment (MapMan store resource 537)

Identifier: 24.2.3.4
Parent bin: Solute transport > carrier-mediated transport > APC superfamily
Child terms with annotated genes: Solute transport > carrier-mediated transport > APC superfamily > AAAP family > amino acid transporter (AAP) (23); Solute transport > carrier-mediated transport > APC superfamily > AAAP family > amino acid transporter (LHT) (14); Solute transport > carrier-mediated transport > APC superfamily > AAAP family > proline transporter (ProT) (2); Solute transport > carrier-mediated transport > APC superfamily > AAAP family > amino acid transporter (ANT) (3); Solute transport > carrier-mediated transport > APC superfamily > AAAP family > auxin transporter (AUX/LAX) (5); Solute transport > carrier-mediated transport > APC superfamily > AAAP family > gamma-aminobutyric acid transporter (GAT) (2); Solute transport > carrier-mediated transport > APC superfamily > AAAP family > solute transporter (AAAP) (18)

Solute transport > carrier-mediated transport > APC superfamily > AAAP family > amino acid transporter (AAP) (23):
LOC100216745, LOC100217202, LOC100272489, LOC100274246, LOC100274520, LOC100281553, LOC100282656, LOC100283143, LOC100283931, LOC100285834, LOC100382244, LOC100382310, LOC100383250, LOC100383966, LOC100383984, LOC100501686, LOC103627663, LOC103640852, LOC103642302, LOC103650635, LOC103652219, LOC103653395, LOC103654612

Solute transport > carrier-mediated transport > APC superfamily > AAAP family > amino acid transporter (LHT) (14):
LOC103629001, LOC100381796, LOC103629003, LOC103629002, LOC103630149, LOC100285777, LOC100273979, LOC100283144, LOC103646358, LOC103646078, LOC100273455, LOC100281437, LOC103641984, Zm00001d031922

Solute transport > carrier-mediated transport > APC superfamily > AAAP family > proline transporter (ProT) (2):
- LOC103631855 (probable proline transporter 2)
- LOC103650866 (proline transporter 1)

Solute transport > carrier-mediated transport > APC superfamily > AAAP family > amino acid transporter (ANT) (3):
LOC100284222, LOC100216823, LOC100274361

Solute transport > carrier-mediated transport > APC superfamily > AAAP family > auxin transporter (AUX/LAX) (5):
LOC100284071, LOC103654551, LOC100193702, LOC541998, LOC100285200

Solute transport > carrier-mediated transport > APC superfamily > AAAP family > gamma-aminobutyric acid transporter (GAT) (2):
LOC103650987 LOC103651482

Solute transport > carrier-mediated transport > APC superfamily > AAAP family > solute transporter (AAAP) (18):
LOC100274249, LOC103650516, LOC100273033, LOC103629935, LOC100283030, LOC100273225, LOC100285277, LOC103627843, LOC100191967, LOC100193857, LOC100383728, LOC100284302, LOC100194339, LOC100281395, LOC103640076, LOC100216569, LOC100193855, LOC103654018
